# cd74a+cxcr4b
Organism: Danio rerio

Ligands in cell-cell communication lists:
- mif: listed by CellChatDB; MIF signalling; secreted signaling; PMID 29637711, 24760155